Spermidine biosynthesis in Acetonema longum DSM 6540

Class: Amine and polyamine biosynthesis. Proteins placed by automatic annotation (unreviewed entries).

Sub-pathway: spermidine from putrescine
Step 1 of 1: spermidine synthase (EC 2.5.1.16). Genes: speE (ALO_02191, F7NEH5)
  S-adenosyl 3-(methylsulfanyl)propylamine + putrescine = S-methyl-5'-thioadenosine + spermidine + H(+) [RHEA:12721]
